MapMan bin: RNA biosynthesis > transcriptional activation > DPB3 transcription factor
Species: Cyanidioschyzon merolae
Database: MapMan bin assignment (Mercator4 X4, Ensembl Plants 39)
Identifier: 15.7.53
Parent bin: RNA biosynthesis > transcriptional activation

Genes assigned to this bin (1):
- CYME_CMQ472C (similar to chromatin accessibility complex 1)
